Lipopolysaccharide Biosynthesis / Recycling in Halobacterium sp. DL1
Subsystem of KBase model GCF_000230955.2, a genome-scale metabolic model of Halobacterium sp. DL1. It holds 10 reactions.
The model file names no subsystems; reactions are grouped by the subsystem or pathway that their identifiers have in BiGG, VMH, KEGG or MetaCyc, so a group may be only a fragment of its pathway.

reaction | equation | compartment | EC | gene rule | PMID
rxn08708_c0: LPS heptose kinase I (LPS core synthesis) | ATP + heptosyl-heptosyl-kdo2-lipidA => ADP + 4 H+ + phospho-heptosyl-heptosyl-kdo2-lipidA | cytosol | - | - | -
rxn08712_c0: heptosyltransferase III (LPS core synthesis) | ADP-L-glycero-D-manno-heptose + phospho-heptosyl-heptosyl-kdo2-lipidA => ADP + heptosyl-phospho-heptosyl-heptosyl-kdo2-lipidA | cytosol | - | - | -
rxn08709_c0: LPS heptose kinase II (LPS core synthesis) | ATP + heptosyl-phospho-heptosyl-heptosyl-kdo2-lipidA => ADP + H+ + phospho-heptosyl-phospho-heptosyl-heptosyl-kdo2-lipidA | cytosol | - | - | -
rxn08954_c0: 3-deoxy-D-manno-octulosonic acid transferase III (LPS core biosynthesis) | CMP-KDO + phospho-heptosyl-phospho-heptosyl-heptosyl-kdo2-lipidA => CMP + H+ + kdo-phospho-heptosyl-phospho-heptosyl-heptosyl-kdo2-lipidA | cytosol | - | - | -
rxn09225_c0: rhamnosyltransferase I (LPS core biosynthesis) | 4 H+ + dTDP-rhamnose + kdo-phospho-heptosyl-phospho-heptosyl-heptosyl-kdo2-lipidA => dTDP + inner core oligosaccharide lipid A | cytosol | - | - | -
rxn08618_c0: glucosyltransferase I (LPS core synthesis) | UDP-glucose + inner core oligosaccharide lipid A => UDP + 4 H+ + glucosyl-inner core oligosaccharide lipid A | cytosol | - | - | -
rxn08583_c0: galactosyltransferase I (LPS core synthesis) | UDP-glucose + glucosyl-inner core oligosaccharide lipid A => UDP + galactosyl-glucosyl-inner core oligosaccharide lipid A | cytosol | - | - | -
rxn08619_c0: glucosyltransferase II (LPS core synthesis) | UDP-glucose + galactosyl-glucosyl-inner core oligosaccharide lipid A => UDP + glucosyl-galactosyl-glucosyl-inner core oligosaccharide lipid A | cytosol | - | - | -
rxn08620_c0: glucosyltransferase III (LPS core synthesis) | UDP-glucose + glucosyl-galactosyl-glucosyl-inner core oligosaccharide lipid A => UDP + glucosyl-glucosyl-galactosyl-glucosyl-inner core oligosaccharide lipid A | cytosol | - | - | -
rxn08713_c0: heptosyltransferase IV (LPS core synthesis) | ADP-L-glycero-D-manno-heptose + glucosyl-glucosyl-galactosyl-glucosyl-inner core oligosaccharide lipid A => ADP + core oligosaccharide lipid A | cytosol | - | - | -